Organism: Brevibacillus nitrificans. Proteins placed by automatic annotation (unreviewed entries).

Member: 3-hydroxyacyl-CoA dehydrogenase (EC 1.1.1.35). Genes: EDM59_10915 (A0A3M8DGJ7)
  a (3S)-3-hydroxyacyl-CoA + NAD(+) = a 3-oxoacyl-CoA + NADH + H(+) [RHEA:22432]

Pathway: fatty acid beta-oxidation (lipid metabolism) in Brevibacillus nitrificans.
